L-histidine biosynthesis in Bifidobacterium dolichotidis

Class: Amino-acid biosynthesis. Proteins placed by automatic annotation (unreviewed entries).

Sub-pathway: L-histidine from 5-phospho-alpha-D-ribose 1-diphosphate
Step 1 of 9: ATP phosphoribosyltransferase (EC 2.4.2.17). Genes: hisG (D2E26_0634, A0A430FT90)
  1-(5-phospho-beta-D-ribosyl)-ATP + diphosphate = 5-phospho-alpha-D-ribose 1-diphosphate + ATP [RHEA:18473]
Step 2 of 9: phosphoribosyl-ATP diphosphatase (EC 3.6.1.31). Genes: hisE (D2E26_0635, A0A430FT64)
  1-(5-phospho-beta-D-ribosyl)-ATP + H2O = 1-(5-phospho-beta-D-ribosyl)-5'-AMP + diphosphate + H(+) [RHEA:22828]
Step 3 of 9: phosphoribosyl-AMP cyclohydrolase (EC 3.5.4.19); phosphoribosyl-ATP diphosphatase (EC 3.6.1.31). Genes: hisI (D2E26_0642, A0A430FT84)
  1-(5-phospho-beta-D-ribosyl)-5'-AMP + H2O = 1-(5-phospho-beta-D-ribosyl)-5-[(5-phospho-beta-D-ribosylamino)methylideneamino]imidazole-4-carboxamide [RHEA:20049]
  1-(5-phospho-beta-D-ribosyl)-ATP + H2O = 1-(5-phospho-beta-D-ribosyl)-5'-AMP + diphosphate + H(+) [RHEA:22828]
Step 4 of 9: 1-(5-phosphoribosyl)-5-[(5-phosphoribosylamino)methylideneamino]imidazole-4-carboxamide isomerase (EC 5.3.1.16). Genes: hisA (D2E26_0238, A0A430FS38)
  1-(5-phospho-beta-D-ribosyl)-5-[(5-phospho-beta-D-ribosylamino)methylideneamino]imidazole-4-carboxamide = 5-[(5-phospho-1-deoxy-D-ribulos-1-ylimino)methylamino]-1-(5-phospho-beta-D-ribosyl)imidazole-4-carboxamide [RHEA:15469]
Step 5 of 9: imidazole glycerol-phosphate synthase (EC 4.3.2.10). Genes: hisF (D2E26_0643, A0A430FT88)
  5-[(5-phospho-1-deoxy-D-ribulos-1-ylimino)methylamino]-1-(5-phospho-beta-D-ribosyl)imidazole-4-carboxamide + L-glutamine = D-erythro-1-(imidazol-4-yl)glycerol 3-phosphate + 5-amino-1-(5-phospho-beta-D-ribosyl)imidazole-4-carboxamide + L-glutamate + H(+) [RHEA:24793]
Step 5 of 9: imidazole glycerol-phosphate synthase (EC 4.3.2.10); glutaminase (EC 3.5.1.2). Genes: hisH (D2E26_0237, A0A430FS23)
  5-[(5-phospho-1-deoxy-D-ribulos-1-ylimino)methylamino]-1-(5-phospho-beta-D-ribosyl)imidazole-4-carboxamide + L-glutamine = D-erythro-1-(imidazol-4-yl)glycerol 3-phosphate + 5-amino-1-(5-phospho-beta-D-ribosyl)imidazole-4-carboxamide + L-glutamate + H(+) [RHEA:24793]
  L-glutamine + H2O = L-glutamate + NH4(+) [RHEA:15889]
Step 6 of 9: imidazoleglycerol-phosphate dehydratase (EC 4.2.1.19). Genes: hisB (D2E26_0235, A0A430FS09)
  D-erythro-1-(imidazol-4-yl)glycerol 3-phosphate = 3-(imidazol-4-yl)-2-oxopropyl phosphate + H2O [RHEA:11040]
Step 7 of 9: histidinol-phosphate transaminase (EC 2.6.1.9). Genes: hisC (D2E26_0234, A0A430FS17)
  L-histidinol phosphate + 2-oxoglutarate = 3-(imidazol-4-yl)-2-oxopropyl phosphate + L-glutamate [RHEA:23744]
Step 9 of 9: histidinol dehydrogenase (EC 1.1.1.23). Genes: hisD (D2E26_0233, A0A430FS35)
  L-histidinol + 2 NAD(+) + H2O = L-histidine + 2 NADH + 3 H(+) [RHEA:20641]
